UMP biosynthesis via salvage pathway in Rheinheimera riviphila

Class: Pyrimidine metabolism. Proteins placed by automatic annotation (unreviewed entries).

Sub-pathway: UMP from uridine
Step 1 of 1: uridine/cytidine kinase (EC 2.7.1.48). Genes: EOE67_19150 (A0A437QBV0)
  uridine + ATP = UMP + ADP + H(+) [RHEA:16825]
  cytidine + ATP = CMP + ADP + H(+) [RHEA:24674]
